PHAs Metabolism in Phaeobacter porticola P97
Subsystem of EMBL GEMs Phaeobacter porticola P97, a genome-scale metabolic model of Phaeobacter porticola P97. It holds 24 reactions and 2 genes.
The model file names no subsystems; reactions are grouped by the subsystem or pathway that their identifiers have in BiGG, VMH, KEGG or MetaCyc, so a group may be only a fragment of its pathway.

- (R)-3-Hydroxydecanoyl-[acyl-carrier protein] + CoA <=> Acyl carrier protein + (R)-Hydroxydecanoyl-CoA in the cytosol. 3 Hydroxyacyl ACPCoA Transacylase, no gene assigned.
- (R)-3-Hydroxydodecanoyl-[acyl-carrier protein] + CoA <=> Acyl carrier protein + (R)-3-Hydroxydodecanoyl-CoA in the cytosol. 3 Hydroxyacyl ACPCoA Transacylase, no gene assigned.
- (R)-3-Hydroxytetradecanoyl-[acyl-carrier protein] + CoA <=> Acyl carrier protein + (R)-3-hydroxytetradecanoyl-coa in the cytosol. 3 Hydroxyacyl ACPCoA Transacylase, no gene assigned.
- (R)-3-Hydroxyhexanoyl-[acyl-carrier protein] + CoA <=> Acyl carrier protein + (R)-Hydroxyhexanoyl-CoA in the cytosol. 3 Hydroxyacyl ACPCoA Transacylase, no gene assigned.
- (R)-3-Hydroxyoctanoyl-[acyl-carrier protein] + CoA <=> Acyl carrier protein + (R)-Hydroxyoctanoyl-CoA in the cytosol. 3 Hydroxyacyl ACPCoA Transacylase, no gene assigned.
- (R)-Hydroxyoctanoyl-CoA + Medium-chain length Polyhydroxyalkanoate growing. => CoA + C8:0-Medium-chain length Polyhydroxyalkanoate. in the cytosol. PHAPC80, encoded by WP_072504795.1.
- CoA + C8:0-Medium-chain length Polyhydroxyalkanoate. => (R)-Hydroxyoctanoyl-CoA + Medium-chain length Polyhydroxyalkanoate growing. in the cytosol. DPHAPC80, no gene assigned.
- 3-Oxooctanoyl-CoA + H+ + NADPH <=> NADP+ + (R)-Hydroxyoctanoyl-CoA in the cytosol. 3R  3 Hydroxyacyl CoANADP oxidoreductase (EC 1.1.1.36), encoded by WP_072504780.1.
- (R)-Hydroxydecanoyl-CoA + Medium-chain length Polyhydroxyalkanoate growing. => CoA + C10:0-Medium-chain length Polyhydroxyalkanoate. in the cytosol. PHAPC100, encoded by WP_072504795.1.
- CoA + C10:0-Medium-chain length Polyhydroxyalkanoate. => (R)-Hydroxydecanoyl-CoA + Medium-chain length Polyhydroxyalkanoate growing. in the cytosol. DPHAPC100, no gene assigned.
- 3-Oxodecanoyl-CoA + H+ + NADPH <=> NADP+ + (R)-Hydroxydecanoyl-CoA in the cytosol. 3R  3 Hydroxyacyl CoANADP oxidoreductase (EC 1.1.1.36), encoded by WP_072504780.1.
- (R)-3-Hydroxydodecanoyl-CoA + Medium-chain length Polyhydroxyalkanoate growing. => CoA + C12:0-Medium-chain length Polyhydroxyalkanoate. in the cytosol. PHAPC120, encoded by WP_072504795.1.
- CoA + C12:0-Medium-chain length Polyhydroxyalkanoate. => (R)-3-Hydroxydodecanoyl-CoA + Medium-chain length Polyhydroxyalkanoate growing. in the cytosol. DPHAPC120, no gene assigned.
- 3-Oxododecanoyl-CoA + H+ + NADPH <=> NADP+ + (R)-3-Hydroxydodecanoyl-CoA in the cytosol. R  Hydroxyacyl CoANADP oxidoreductase, encoded by WP_072504780.1.
- (R)-Hydroxydodecanoyl-5-en-CoA + Medium-chain length Polyhydroxyalkanoate growing. => CoA + C12:1-Medium-chain length Polyhydroxyalkanoate. in the cytosol. PHAPC121, encoded by WP_072504795.1.
- CoA + C12:1-Medium-chain length Polyhydroxyalkanoate. => (R)-Hydroxydodecanoyl-5-en-CoA + Medium-chain length Polyhydroxyalkanoate growing. in the cytosol. DPHAPC121, no gene assigned.
- (R)-3-hydroxytetradecanoyl-coa + Medium-chain length Polyhydroxyalkanoate growing. => CoA + C14:0-Medium-chain length Polyhydroxyalkanoate. in the cytosol. PHAPC140, encoded by WP_072504795.1.
- CoA + C14:0-Medium-chain length Polyhydroxyalkanoate. => (R)-3-hydroxytetradecanoyl-coa + Medium-chain length Polyhydroxyalkanoate growing. in the cytosol. DPHAPC140, no gene assigned.
- 3-Oxotetradecanoyl-CoA + H+ + NADPH <=> NADP+ + (R)-3-hydroxytetradecanoyl-coa in the cytosol. 3R  3 Hydroxyacyl CoANADP oxidoreductase (EC 1.1.1.36), encoded by WP_072504780.1.
- (R)-3-hydroxy-cis-myristol-7-eoyl-CoA + Medium-chain length Polyhydroxyalkanoate growing. => CoA + C14:1-Medium-chain length Polyhydroxyalkanoate. in the cytosol. PHAPC141, encoded by WP_072504795.1.
- CoA + C14:1-Medium-chain length Polyhydroxyalkanoate. => (R)-3-hydroxy-cis-myristol-7-eoyl-CoA + Medium-chain length Polyhydroxyalkanoate growing. in the cytosol. DPHAPC141, no gene assigned.
- (R)-Hydroxyhexanoyl-CoA + Medium-chain length Polyhydroxyalkanoate growing. => CoA + C6:0-Medium-chain length Polyhydroxyalkanoate in the cytosol. PHAPC60, encoded by WP_072504795.1.
- CoA + C6:0-Medium-chain length Polyhydroxyalkanoate => (R)-Hydroxyhexanoyl-CoA + Medium-chain length Polyhydroxyalkanoate growing. in the cytosol. DPHAPC60, no gene assigned.
- 3-Oxohexanoyl-CoA + H+ + NADPH <=> NADP+ + (R)-Hydroxyhexanoyl-CoA in the cytosol. 3R  3 Hydroxyacyl CoANADP oxidoreductase (EC 1.1.1.36), encoded by WP_072504780.1.